Organism: Larimichthys crocea. Proteins placed by automatic annotation (unreviewed entries).

Member: gluconokinase (EC 2.7.1.12). Genes: D5F01_LYC09453 (A0A6G0IL74)
  D-gluconate + ATP = 6-phospho-D-gluconate + ADP + H(+) [RHEA:19433]

Pathway: D-gluconate degradation (carbohydrate acid metabolism) in Larimichthys crocea.
